DNAJB8: predicted functional interactions
Reactome functional interaction network. Organism: Homo sapiens.

DNAJB8 has a predicted functional interaction (classifier score) with DNAJB2 (0.96).